Organism: Pseudoroseicyclus tamaricis. Proteins placed by automatic annotation (unreviewed entries).

Member: acyl phosphate:glycerol-3-phosphate acyltransferase (EC 2.3.1.275). Genes: plsY (GZA08_00710, A0A6B2JSD2)
  an acyl phosphate + sn-glycerol 3-phosphate = a 1-acyl-sn-glycero-3-phosphate + phosphate [RHEA:34075]
Member: phosphate acyltransferase (EC 2.3.1.274). Genes: plsX (GZA08_11305, A0A6B2JU16)
  a fatty acyl-[ACP] + phosphate = an acyl phosphate + holo-[ACP] [RHEA:42292]

Pathway: phospholipid metabolism (lipid metabolism) in Pseudoroseicyclus tamaricis.
